Organism: Anopheles quadriannulatus. Proteins placed by automatic annotation (unreviewed entries).

Sub-pathway: N-acetyl-alpha-D-glucosamine 1-phosphate from alpha-D-glucosamine 6-phosphate (route I)
Step 1 of 2: glucosamine-phosphate N-acetyltransferase (EC 2.3.1.4). Genes: AQUA003314 (A0A182X0J7)
  D-glucosamine 6-phosphate + acetyl-CoA = N-acetyl-D-glucosamine 6-phosphate + CoA + H(+) [RHEA:10292]
Step 2 of 2: phosphoacetylglucosamine mutase (EC 5.4.2.3). Genes: AQUA010741 (A0A182XLJ6)
  N-acetyl-alpha-D-glucosamine 1-phosphate = N-acetyl-D-glucosamine 6-phosphate [RHEA:23804]

Sub-pathway: alpha-D-glucosamine 6-phosphate from D-fructose 6-phosphate
Step 1 of 1: glutamine--fructose-6-phosphate transaminase (isomerizing) (EC 2.6.1.16). Genes: AQUA002217 (A0A182WXF7)
  D-fructose 6-phosphate + L-glutamine = D-glucosamine 6-phosphate + L-glutamate [RHEA:13237]

Pathway: UDP-N-acetyl-alpha-D-glucosamine biosynthesis (nucleotide-sugar biosynthesis) in Anopheles quadriannulatus.
